KBase model GCF_000196895.1: Glyoxylate and dicarboxylate metabolism
Organism: Halalkalicoccus jeotgali B3
12 reactions and 15 genes.
The model file names no subsystems; reactions are grouped by the subsystem or pathway that their identifiers have in BiGG, VMH, KEGG or MetaCyc, so a group may be only a fragment of its pathway.

1. (R)-Glycerate:NAD+ oxidoreductase, EC 1.1.1.60
   NAD + Glycerate <-> NADH + H+ + Tartronate semialdehyde  (cytosol)
   Genes: HACJB3_RS07430

2. hydroxypyruvate aldose-ketose-isomerase, EC 5.3.1.22
   Hydroxypyruvate <-> Tartronate semialdehyde  (cytosol)
   Genes: HACJB3_RS18025

3. (R)-Glycerate:NADP+ oxidoreductase, EC 1.1.1.60
   NADP + Glycerate <-> NADPH + H+ + Tartronate semialdehyde  (cytosol)
   Genes: HACJB3_RS07430

4. isocitrate glyoxylate-lyase (succinate-forming), EC 4.1.3.1
   Isocitrate <-> Succinate + Glyoxalate  (cytosol)
   Genes: aceA

5. aldehyde dehydrogenase (glyoxylate, NAD)
   H2O + NAD + Glyoxalate <-> NADH + 2 H+ + Oxalate  (cytosol)
   Genes: HACJB3_RS10245 and HACJB3_RS15580 and HACJB3_RS16725 and HACJB3_RS14980

6. 4-hydroxy-2-oxoglutarate glyoxylate-lyase (pyruvate-forming), EC 4.1.3.16, 4.1.3.42
   4-Hydroxy-2-oxoglutarate <-> Pyruvate + Glyoxalate  (cytosol)
   Genes: HACJB3_RS13525

7. hydrogen-peroxide:hydrogen-peroxide oxidoreductase, EC 1.11.1.21, 1.11.1.6
   2 H2O2 -> 2 H2O + O2  (cytosol)
   Genes: HACJB3_RS00875 and katG

8. tartrate dehydrogenase, EC 1.1.1.93
   NAD + Tartrate <-> NADH + H+ + Oxaloglycolate  (cytosol)
   Genes: HACJB3_RS03185

9. meso-Tartaric acid:NAD+ oxidoreductase, EC 1.1.1.93
   NAD + meso-Tartrate <-> NADH + H+ + Oxaloglycolate  (cytosol)
   Genes: HACJB3_RS03185

10. 10-Formyltetrahydrofolate amidohydrolase, EC 3.5.1.10
   H2O + 10-Formyltetrahydrofolate -> Formate + H+ + Tetrahydrofolate  (cytosol)
   Genes: HACJB3_RS04705

11. Formate:NAD+ oxidoreductase, EC 1.17.1.9, 1.2.1.2
   NAD + Formate -> NADH + CO2  (cytosol)
   Genes: fdhF

12. 2-Phosphoglycolate phosphohydrolase, EC 3.1.3.18
   H2O + 2-Phosphoglycolate -> Phosphate + Glycolate  (cytosol)
   Genes: HACJB3_RS05860 and HACJB3_RS09645